A KEGG organism pathway
Organism: Idiomarina loihiensis GSL 199 (Prokaryotes > Bacteria > other Gammaproteobacteria > Idiomarina)
Genes are placed on KEGG's reference pathway by orthology. The organism may not use every step.

[Reaction sequence 1]
(1) 3-Phospho-D-glycerate <=> 3-Phosphonooxypyruvate. 3-Phospho-D-glycerate + NAD+ <=> 3-Phosphonooxypyruvate + NADH + H+ (R01513, EC 1.1.1.95). Catalysed by D-3-phosphoglycerate dehydrogenase / 2-oxoglutarate reductase: K734_10600.
(2) 3-Phosphonooxypyruvate <=> O-Phospho-L-serine. O-Phospho-L-serine + 2-Oxoglutarate <=> 3-Phosphonooxypyruvate + L-Glutamate (R04173, EC 2.6.1.52). Catalysed by phosphoserine aminotransferase: K734_06830.
(3) O-Phospho-L-serine => L-Serine. O-Phospho-L-serine + H2O <=> L-Serine + Orthophosphate (R00582, EC 3.1.3.3). Catalysed by phosphoserine phosphatase: K734_09445.

[Reaction sequence 2]
(1) Glycine + Lipoylprotein <=> [Protein]-S8-aminomethyldihydrolipoyllysine + CO2 (R03425, EC 1.4.4.2). Catalysed by glycine cleavage system P protein (glycine dehydrogenase): K734_10540.
(2) [Protein]-S8-aminomethyldihydrolipoyllysine + Tetrahydrofolate <=> Dihydrolipoylprotein + 5,10-Methylenetetrahydrofolate + Ammonia (R04125, EC 2.1.2.10). Catalysed by glycine cleavage system T protein (aminomethyltransferase): gcvT (K734_10550).
(3) Dihydrolipoylprotein => Lipoylprotein. Dihydrolipoylprotein + NAD+ <=> Lipoylprotein + NADH + H+ (R03815, EC 1.8.1.4). Catalysed by dihydrolipoyl dehydrogenase: K734_02305.
(4) From the substrate of step 2: Glycine + Tetrahydrofolate => Ammonia + 5,10-Methylenetetrahydrofolate. Glycine + Tetrahydrofolate + NAD+ <=> 5,10-Methylenetetrahydrofolate + Ammonia + CO2 + NADH + H+ (R01221, EC 1.4.1.27). Catalysed by glycine cleavage system P protein (glycine dehydrogenase): K734_10540; dihydrolipoyl dehydrogenase: K734_02305; glycine cleavage system T protein (aminomethyltransferase): gcvT; glycine cleavage system H protein: K734_10545.

[Reaction sequence 3]
(1) L-Serine + L-Homocysteine => L-Cystathionine. L-Serine + L-Homocysteine <=> L-Cystathionine + H2O (R01290, EC 4.2.1.22). Catalysed by cystathionine beta-synthase: K734_01095.
(2) L-Cystathionine <=> L-Cysteine. L-Cystathionine + H2O <=> L-Cysteine + Ammonia + 2-Oxobutanoate (R01001, EC 4.4.1.1). Catalysed by cystathionine gamma-lyase: K734_01100.

[Reaction sequence 4 (genes listed for only part of it)]
(1) L-Aspartate => 4-Phospho-L-aspartate. ATP + L-Aspartate <=> ADP + 4-Phospho-L-aspartate (R00480, EC 2.7.2.4). Catalysed by aspartate kinase: K734_07230; bifunctional aspartokinase / homoserine dehydrogenase 2: metL (K734_12410).
(2) 4-Phospho-L-aspartate => L-Aspartate 4-semialdehyde. L-Aspartate 4-semialdehyde + Orthophosphate + NADP+ <=> 4-Phospho-L-aspartate + NADPH + H+ (R02291, EC 1.2.1.11). Catalysed by aspartate-semialdehyde dehydrogenase: K734_05125.
(3) L-Aspartate 4-semialdehyde <=> L-Homoserine. L-Homoserine + NAD+ <=> L-Aspartate 4-semialdehyde + NADH + H+ (R01773, EC 1.1.1.3). Catalysed by bifunctional aspartokinase / homoserine dehydrogenase 2: metL. Alternatively: L-Homoserine + NADP+ <=> L-Aspartate 4-semialdehyde + NADPH + H+ (R01775, EC 1.1.1.3). Catalysed by bifunctional aspartokinase / homoserine dehydrogenase 2: metL.
(4) L-Homoserine => O-Phospho-L-homoserine. Reaction R01771. No gene is listed for this step.
(5) O-Phospho-L-homoserine => L-Threonine. Reaction R01466. No gene is listed for this step.

[Further reactions]
Glycine <=> L-Serine. 5,10-Methylenetetrahydrofolate + Glycine + H2O <=> Tetrahydrofolate + L-Serine (R00945, EC 2.1.2.1). Catalysed by glycine hydroxymethyltransferase: K734_09425.
L-Serine => Pyruvate. L-Serine <=> Pyruvate + Ammonia (R00220, EC 4.3.1.17, 4.3.1.19). Catalysed by L-serine dehydratase: K734_08605; threonine dehydratase: K734_01110.
L-Threonine <=> Glycine. L-Threonine <=> Glycine + Acetaldehyde (R00751, EC 4.1.2.48). Catalysed by threonine aldolase: K734_01090.
Glycine <=> L-2-Amino-3-oxobutanoic acid. Acetyl-CoA + Glycine <=> CoA + L-2-Amino-3-oxobutanoic acid (R00371, EC 2.3.1.29). Catalysed by glycine C-acetyltransferase: K734_01355.
Glycine <=> L-Allothreonine. L-Allothreonine <=> Glycine + Acetaldehyde (R06171, EC 4.1.2.48). Catalysed by threonine aldolase: K734_01090.
L-Threonine => 2-Oxobutanoate. L-Threonine <=> 2-Oxobutanoate + Ammonia (R00996, EC 4.3.1.19). Catalysed by threonine dehydratase: K734_01110.
L-Threonine => L-2-Amino-3-oxobutanoic acid. L-Threonine + NAD+ <=> L-2-Amino-3-oxobutanoic acid + NADH + H+ (R01465, EC 1.1.1.103). Catalysed by threonine 3-dehydrogenase: tdh (K734_01350).
L-Serine <=> D-Serine (R00589, EC 5.1.1.10). Catalysed by amino-acid racemase: K734_08950.
L-Serine => L-Cysteine. L-Serine + Hydrogen sulfide <=> L-Cysteine + H2O (R00891, EC 4.2.1.22). Catalysed by cystathionine beta-synthase: K734_01095.
L-Serine => Phosphatidylserine. CDP-diacylglycerol + L-Serine <=> CMP + Phosphatidylserine (R01800, EC 2.7.8.8). Catalysed by CDP-diacylglycerol---serine O-phosphatidyltransferase: K734_05935.
L-Serine => L-Tryptophan. L-Serine + Indoleglycerol phosphate <=> L-Tryptophan + D-Glyceraldehyde 3-phosphate + H2O (R02722, EC 4.2.1.20). Catalysed by tryptophan synthase alpha chain: K734_08845; tryptophan synthase beta chain: K734_08840.
D-Glycerate <=> Hydroxypyruvate. D-Glycerate + NAD+ <=> Hydroxypyruvate + NADH + H+ (R01388, EC 1.1.1.29). Catalysed by glycerate dehydrogenase: K734_07890.
2-Phospho-D-glycerate <=> 3-Phospho-D-glycerate (R01518, EC 5.4.2.12). Catalysed by 2,3-bisphosphoglycerate-independent phosphoglycerate mutase: K734_01165.

This pathway is Glycine, serine and threonine metabolism - Idiomarina loihiensis GSL 199.
KEGG pathway ili00260
Class: Metabolism > Amino acid metabolism

[Modules complete in this genome]
Serine biosynthesis, glycerate-3P => serine (M00020)
Cysteine biosynthesis, homocysteine + serine => cysteine (M00338)
Glycine cleavage system (M00621)
